Organism: Aegilops tauschii
Source: MapMan bin assignment (PLAZA 5.0)

Genes assigned to this bin (7):
AET4Gv20379600, AET3Gv20459500, AET4Gv20248900, AET6Gv20849700, AET2Gv20393600, AET6Gv20849600, AET0Gv20090300

MapMan bin: Protein biosynthesis > organelle machinery > mitochondrial ribosome > small ribosomal subunit proteome > component mtRPS7
Identifier: 17.7.1.2.6
Parent bin: Protein biosynthesis > organelle machinery > mitochondrial ribosome > small ribosomal subunit proteome
